One subsystem of EMBL GEMs Tardiphaga robiniae Vaf 07, a genome-scale metabolic model of Tardiphaga robiniae Vaf 07: 132 reactions and 116 genes.
The model file names no subsystems; reactions are grouped by the subsystem or pathway that their identifiers have in BiGG, VMH, KEGG or MetaCyc, so a group may be only a fragment of its pathway.

reaction | equation | compartment | EC | gene rule | PMID
4-aminobenzoate synthase | 4-amino-4-deoxychorismate => 4-Aminobenzoate + H+ + Pyruvate | cytosol | 4.1.3.38 | WP_068731058.1 | -
Dihydropteroate synthase | 4-Aminobenzoate + 6-hydroxymethyl-dihydropterin pyrophosphate => Dihydropteroate + Diphosphate | cytosol | 2.5.1.15 | - | -
Dihydrofolate synthase | ATP + Dihydropteroate + L-Glutamate => ADP + 7,8-Dihydrofolate + H+ + Phosphate | cytosol | 6.3.2.17 | WP_068733811.1 or WP_086936984.1 | -
Dihydrofolate reductase | 7,8-Dihydrofolate + H+ + NADPH <=> NADP+ + 5,6,7,8-Tetrahydrofolate | cytosol | 1.5.1.3 | WP_068729479.1 or WP_068734028.1 | -
1-deoxy-D-xylulose 5-phosphate synthase | Glyceraldehyde 3-phosphate + H+ + Pyruvate => CO2 + 1-deoxy-D-xylulose 5-phosphate | cytosol | 2.2.1.7 | - | -
1-deoxy-D-xylulose reductoisomerase | 1-deoxy-D-xylulose 5-phosphate + H+ + NADPH => 2-C-methyl-D-erythritol 4-phosphate + NADP+ | cytosol | 1.1.1.267 | WP_068730959.1 | -
2-C-methyl-D-erythritol 4-phosphate cytidylyltransferase | 2-C-methyl-D-erythritol 4-phosphate + CTP + H+ => 4-(cytidine 5'-diphospho)-2-C-methyl-D-erythritol + Diphosphate | cytosol | 2.7.7.60 | - | -
4-(cytidine 5'-diphospho)-2-C-methyl-D-erythritol kinase | 4-(cytidine 5'-diphospho)-2-C-methyl-D-erythritol + ATP => 2-phospho-4-(cytidine 5'-diphospho)-2-C-methyl-D-erythritol + ADP + H+ | cytosol | 2.7.1.148 | WP_068733243.1 | -
2-C-methyl-D-erythritol 2,4-cyclodiphosphate synthase | 2-phospho-4-(cytidine 5'-diphospho)-2-C-methyl-D-erythritol => 2-C-methyl-D-erythritol 2,4-cyclodiphosphate + CMP | cytosol | 4.6.1.12 | WP_068731848.1 | -
2C-methyl-D-erythritol 2,4 cyclodiphosphate dehydratase | 2-C-methyl-D-erythritol 2,4-cyclodiphosphate + NADH => 1-hydroxy-2-methyl-2-(E)-butenyl 4-diphosphate + H2O + NAD+ | cytosol | - | WP_068732936.1 or WP_068735846.1 | -
1-hydroxy-2-methyl-2-(E)-butenyl 4-diphosphate reductase (dmpp) | H+ + 1-hydroxy-2-methyl-2-(E)-butenyl 4-diphosphate + NADH => Dimethylallyl diphosphate + H2O + NAD+ | cytosol | 1.17.1.2 | WP_068730324.1 or WP_068735864.1 | -
Dimethylallyltranstransferase | Dimethylallyl diphosphate + Isopentenyl diphosphate => Geranyl diphosphate + Diphosphate | cytosol | 2.5.1.1 | WP_068732927.1 or WP_068733162.1 | -
Geranyltranstransferase | Geranyl diphosphate + Isopentenyl diphosphate => Farnesyl diphosphate + Diphosphate | cytosol | 2.5.1.10 | WP_068732927.1 or WP_068733162.1 or WP_068736287.1 | -
Heme O synthase | Farnesyl diphosphate + H2O + Protoheme => Heme O + Diphosphate | cytosol | 2.5.1.- | WP_068732708.1 | -
Octaprenyl pyrophosphate synthase | Farnesyl diphosphate + 5 Isopentenyl diphosphate => All-trans-Octaprenyl diphosphate + 5 Diphosphate | cytosol | 2.5.1.90 | WP_068733162.1 | -
1,4-dihydroxy-2-naphthoate octaprenyltransferase | 1,4-Dihydroxy-2-naphthoate + All-trans-Octaprenyl diphosphate => 2-Demethylmenaquinone 8 + CO2 + H+ + Diphosphate | cytosol | - | - | -
S-adenosylmethione:2-demethylmenaquinone methyltransferase | 2-Demethylmenaquinone 8 + S-Adenosyl-L-methionine => S-Adenosyl-L-homocysteine + H+ + Menaquinone 8 | cytosol | - | WP_068734169.1 | -
Undecaprenyl diphosphate synthase | Farnesyl diphosphate + 8 Isopentenyl diphosphate => 8 Diphosphate + Undecaprenyl diphosphate | cytosol | 2.5.1, 2.5.1.31, 2.5.1. | WP_068730865.1 | -
1-hydroxy-2-methyl-2-(E)-butenyl 4-diphosphate reductase (ipdp) | H+ + 1-hydroxy-2-methyl-2-(E)-butenyl 4-diphosphate + NADH => H2O + Isopentenyl diphosphate + NAD+ | cytosol | 1.17.1.2 | WP_068730324.1 or WP_068735864.1 | -
Pyridoxine 5'-phosphate synthase | 1-deoxy-D-xylulose 5-phosphate + NAD+ + O-Phospho-4-hydroxy-L-threonine => CO2 + H+ + 2 H2O + NADH + Pyridoxine 5'-phosphate + Phosphate | cytosol | - | WP_068731071.1 and WP_068732480.1 | -
Pyridoxine 5'-phosphate oxidase | O2 + Pyridoxine 5'-phosphate => Hydrogen peroxide + Pyridoxal 5'-phosphate | cytosol | 1.4.3.5 | WP_068734951.1 | -
D-alanine transaminase | D-Alanine + Pyridoxal 5'-phosphate => Pyridoxamine 5'-phosphate + Pyruvate | cytosol | - | WP_068732540.1 or WP_068735981.1 or WP_068737800.1 | -
Hypothetical enyme | H2O + Pyridoxamine 5'-phosphate => Phosphate + Pyridoxamine | cytosol | 3.1.3.74 | - | -
Pyridoxamine 5'-phosphate oxidase | H2O + O2 + Pyridoxamine 5'-phosphate => Hydrogen peroxide + Ammonium + Pyridoxal 5'-phosphate | cytosol | 1.4.3.5 | WP_068734951.1 | -
Alanine transaminase | L-Alanine + Pyridoxal 5'-phosphate => Pyridoxamine 5'-phosphate + Pyruvate | cytosol | - | WP_068732540.1 or WP_068735981.1 or WP_068737800.1 | -
Pyridoxal 5-phosphate phosphatase | H2O + Pyridoxal 5'-phosphate => Phosphate + Pyridoxal | cytosol | 3.1.3.74 | WP_068736981.1 | -
Pyridoxal kinase | ATP + Pyridoxal => ADP + H+ + Pyridoxal 5'-phosphate | cytosol | 2.7.1.35 | - | -
Pyridoxine 5-phosphate phosphatase | H2O + Pyridoxine 5'-phosphate => Phosphate + Pyridoxine | cytosol | 3.1.3.74 | WP_068736981.1 | -
Thiazole phosphate synthesis | ATP + L-Cysteine + 1-deoxy-D-xylulose 5-phosphate + L-Tyrosine => 4-Methyl-5-(2-phosphoethyl)-thiazole + L-Alanine + AMP + CO2 + H+ + H2O + Diphosphate + 4-Hydroxy-benzyl alcohol | cytosol | - | WP_068732272.1 or WP_068732552.1 | -
Thiamine-phosphate diphosphorylase | 2-Methyl-4-amino-5-hydroxymethylpyrimidine diphosphate + 4-Methyl-5-(2-phosphoethyl)-thiazole + H+ => Diphosphate + Thiamin monophosphate | cytosol | 2.5.1.3 | WP_068732270.1 | -
Thiamine-phosphate kinase | ATP + Thiamin monophosphate => ADP + Thiamine diphosphate | cytosol | 2.7.4.16 | WP_068732552.1 | -
S-adenosylmethione:2-demthylmenaquinole methyltransferase (menaquinone 8) | 2-Demethylmenaquinol 8 + S-Adenosyl-L-methionine => S-Adenosyl-L-homocysteine + H+ + Menaquinol 8 | cytosol | 2.1.1.163 | WP_068733457.1 or WP_068734169.1 | -
4-amino-2-methyl-5-phosphomethylpyrimidine synthetase | 5-amino-1-(5-phospho-D-ribosyl)imidazole + H2O => 4-Amino-2-methyl-5-phosphomethylpyrimidine + 2 Formate + 4 H+ | cytosol | - | WP_068732268.1 | -
Phosphomethylpyrimidine kinase | 4-Amino-2-methyl-5-phosphomethylpyrimidine + ATP => 2-Methyl-4-amino-5-hydroxymethylpyrimidine diphosphate + ADP | cytosol | 2.7.4.7 | WP_068735545.1 | -
4-amino-2-methyl-5-phosphomethylpyrimidine synthetase | 5-amino-1-(5-phospho-D-ribosyl)imidazole + H2O + NAD+ => 4-Amino-2-methyl-5-phosphomethylpyrimidine + 2 Formate + 3 H+ + NADH | cytosol | - | WP_068732268.1 | -
L-aspartate oxidase | L-Aspartate + Fumarate => H+ + Iminoaspartate + Succinate | cytosol | 1.5.99 | WP_068737325.1 | -
Quinolinate synthase | Dihydroxyacetone phosphate + Iminoaspartate => 2 H2O + Phosphate + Quinolinate | cytosol | 2.5.1.72 | WP_068737323.1 | -
Nicotinate-nucleotide diphosphorylase (carboxylating) | 2 H+ + 5-Phospho-alpha-D-ribose 1-diphosphate + Quinolinate => CO2 + Nicotinate D-ribonucleotide + Diphosphate | cytosol | 2.4.2.19 | WP_068737327.1 | -
L-aspartate oxidase | L-Aspartate + O2 => H+ + Hydrogen peroxide + Iminoaspartate | cytosol | 1.4.3.16 | WP_068737325.1 | -
Biotin synthase (ala-L producing) | L-Cysteine + Dethiobiotin => L-Alanine + Biotin + 2 H+ | cytosol | - | WP_068732651.1 | -
Biotin synthase | Dethiobiotin + 2 Sulfur <=> Biotin + Hydrogen sulfide | cytosol | 2.8.1.6 | - | -
Biotin synthase | S-Adenosyl-L-methionine + Dethiobiotin + Sulfur => Biotin + 5'-Deoxyadenosine + H+ + L-Methionine | cytosol | 2.8.1.6 | WP_068732651.1 | -
5'-deoxyadenosine nuclosidase | 5'-Deoxyadenosine + H2O => 5'-deoxyribose + Adenine | cytosol | - | - | -
Cyclic pyranopterin monophosphate synthase | GTP + H2O => Cyclic pyranopterin monophosphate + Diphosphate | cytosol | 4.1.99.18 | WP_068730840.1 and WP_068736967.1 | -
Molybdopterin synthase | Cyclic pyranopterin monophosphate + Cu2+ + 2 MoaD Protein with thiocarboxylate => 5 H+ + 2 MoaD Protein with carboxylate + Molybdopterin | cytosol | - | WP_068731149.1 and WP_068731150.1 | -
Molybdopterin synthase sulfurylase | ATP + H+ + MoaD Protein with carboxylate => MoaD Protein with bound AMP + Diphosphate | cytosol | - | - | -
MoaD sulfuration (nadh, assumed) | IscS with bound sulfur + MoaD Protein with bound AMP + NADH => AMP + IscS sulfur acceptor protein + MoaD Protein with thiocarboxylate + NAD+ | cytosol | - | - | -
ISC Cysteine desulfuration | L-Cysteine + IscS sulfur acceptor protein => L-Alanine + IscS with bound sulfur | cytosol | - | WP_068736910.1 | -
Molybdopterin adenylyltransferase | ATP + H+ + Molybdopterin => Adenylated molybdopterin + Diphosphate | cytosol | 2.7.7.75 | WP_068733226.1 | -
Bis-molybdenum cofactor synthase | Molybdenum cofactor + Adenylated molybdopterin => AMP + Bis-molybdenum cofactor + Cu2+ | cytosol | - | WP_068730848.1 | -
Bis-molybdopterin guanine dinucleotide synthase (single GDP) | Bis-molybdenum cofactor + GTP + H+ => Bis-molybdopterin mono-guanine dinucleotide + Diphosphate | cytosol | - | WP_068737448.1 | -
Bis-molybdopterin guanine dinucleotide synthase | Bis-molybdopterin mono-guanine dinucleotide + GTP + H+ => Bis-molybdopterin guanine dinucleotide + Diphosphate | cytosol | - | WP_068737448.1 | -
Molybdenum cofactor synthase | 2 H+ + Molybdate + Adenylated molybdopterin => AMP + Cu2+ + H2O + Molybdenum cofactor | cytosol | - | WP_068730848.1 | -
3,4-Dihydroxy-2-butanone-4-phosphate synthase | D-Ribulose 5-phosphate => 3,4-dihydroxy-2-butanone 4-phosphate + Formate + H+ | cytosol | 4.1.99.12 | WP_068733763.1 or WP_068736706.1 | -
Riboflavin synthase | 4-(1-D-Ribitylamino)-5-aminouracil + 3,4-dihydroxy-2-butanone 4-phosphate => 6,7-Dimethyl-8-(1-D-ribityl)lumazine + 2 H2O + Phosphate | cytosol | 2.5.1.78 | WP_068731159.1 or WP_081421868.1 or (WP_068732546.1 and WP_068732548.1) | -
Riboflavin synthase | 2 6,7-Dimethyl-8-(1-D-ribityl)lumazine => 4-(1-D-Ribitylamino)-5-aminouracil + Riboflavin | cytosol | 2.5.1.9 | WP_068732546.1 or WP_068732548.1 or WP_081421868.1 or (WP_068732546.1 and WP_068732548.1) | -
Riboflavin kinase | ATP + Riboflavin => ADP + FMN + H+ | cytosol | 2.7.1.26 | WP_068730033.1 or WP_068733685.1 | -
FMN adenylyltransferase | ATP + FMN + H+ => FAD + Diphosphate | cytosol | 2.7.7.2 | WP_068733685.1 | -
FMN reductase | FMN + H+ + NADH => Reduced FMN + NAD+ | cytosol | 1.5.1.42 | WP_068733718.1 | -
Erythrose 4-phosphate dehydrogenase | D-Erythrose 4-phosphate + H2O + NAD+ <=> 4-Phospho-D-erythronate + 2 H+ + NADH | cytosol | 1.2.1.72 | WP_068735164.1 | -
Erythronate 4-phosphate (4per) dehydrogenase | 4-Phospho-D-erythronate + NAD+ <=> H+ + NADH + 2-Oxo-3-hydroxy-4-phosphobutanoate | cytosol | 1.1.1.290 | - | -
O-Phospho-4-hydroxy-L-threonine:2-oxoglutarate aminotransferase | L-Glutamate + 2-Oxo-3-hydroxy-4-phosphobutanoate <=> 2-Oxoglutarate + O-Phospho-4-hydroxy-L-threonine | cytosol | 2.6.1.52 | - | -
4-Hydroxy-L-threonine synthase | H2O + O-Phospho-4-hydroxy-L-threonine => 4-Hydroxy-L-threonine + Phosphate | cytosol | 4.2.3.1 | WP_086937047.1 | -
4-Hydroxy-L-threonine kinase | 4-Hydroxy-L-threonine + ATP => ADP + H+ + O-Phospho-4-hydroxy-L-threonine | cytosol | 2.7.1 | - | -
FAD reductase | FAD + H+ + NADH => FADH2 + NAD+ | cytosol | 1.5.1.45 | WP_068729784.1 or WP_068734606.1 | -
GDP diphosphokinase | ATP + GDP => AMP + H+ + Guanosine 3',5'-bis(diphosphate) | cytosol | 2.7.6.5 | WP_068732478.1 | -
Guanosine-3',5'-bis(diphosphate) 3'-diphosphatase | H2O + Guanosine 3',5'-bis(diphosphate) => GDP + Diphosphate | cytosol | 3.1.7.2 | WP_068731831.1 | -
Gamma-glutamylcysteine synthetase | ATP + L-Cysteine + L-Glutamate => ADP + Gamma-L-Glutamyl-L-cysteine + H+ + Phosphate | cytosol | 6.3.2.2 | - | -
Glutathione synthetase | ATP + Gamma-L-Glutamyl-L-cysteine + Glycine => ADP + Reduced glutathione + H+ + Phosphate | cytosol | 6.3.2.3 | WP_068730249.1 | -
Formaldehyde glutathione ligase (spontaneous) | Formaldehyde + Reduced glutathione <=> Hydroxymethylglutathione | cytosol | 4.4.1.22 | none (spontaneous) | -
Formaldehyde dehydrogenase | Hydroxymethylglutathione + NAD+ <=> S-Formylglutathione + H+ + NADH | cytosol | 1.1.1, 1.1.1.284 | WP_068734594.1 | -
S-Formylglutathione hydralase | S-Formylglutathione + H2O => Formate + Reduced glutathione + H+ | cytosol | 3.1.2.12 | WP_068734564.1 | -
Glutathione oxidoreductase | Oxidized glutathione + H+ + NADPH <=> 2 Reduced glutathione + NADP+ | cytosol | 1.8.1.7 | WP_068730564.1 | -
Glutathione hydralase (periplasmic) | Reduced glutathione + H2O => Cys-Gly + L-Glutamate | periplasm | 3.4.19, 3.4.19.13 | WP_068730196.1 | -
GTP cyclohydrolase I | GTP + H2O => 2-Amino-4-hydroxy-6-(erythro-1,2,3-trihydroxypropyl)dihydropteridine triphosphate + Formate + H+ | cytosol | 3.5.4.16 | WP_068730826.1 or WP_068731942.1 | -
Dihydroneopterin triphosphate pyrophosphatase | 2-Amino-4-hydroxy-6-(erythro-1,2,3-trihydroxypropyl)dihydropteridine triphosphate + H2O => Dihydroneopterin monophosphate + H+ + Diphosphate | cytosol | 3.6.1.67 | WP_068729358.1 or WP_068729619.1 or WP_068729975.1 or WP_068730154.1 | -
Dihydroneopterin monophosphate dephosphorylase | Dihydroneopterin monophosphate + H2O => Dihydroneopterin + Phosphate | cytosol | 3.6.1.- | WP_068729619.1 or WP_068729975.1 or WP_068730154.1 | -
Dihydroneopterin aldolase reversible | Dihydroneopterin <=> 6-hydroxymethyl dihydropterin + Glycolaldehyde | cytosol | 4.1.2.25 | WP_068734298.1 | -
6-hydroxymethyl-dihydropterin pyrophosphokinase | 6-hydroxymethyl dihydropterin + ATP => 6-hydroxymethyl-dihydropterin pyrophosphate + AMP + H+ | cytosol | 2.7.6.3 | WP_068734300.1 | -
GTP cyclohydrolase II (25drapp) | GTP + 3 H2O => 2,5-Diamino-6-(ribosylamino)-4-(3H)-pyrimidinone 5'-phosphate + Formate + 2 H+ + Diphosphate | cytosol | 3.5.4.25 | WP_068736706.1 | -
Diaminohydroxyphosphoribosylaminopryrimidine deaminase (25drapp) | 2,5-Diamino-6-(ribosylamino)-4-(3H)-pyrimidinone 5'-phosphate + H+ + H2O => 5-Amino-6-(5'-phosphoribosylamino)uracil + Ammonium | cytosol | 3.5.4.26 | WP_068732544.1 | -
5-amino-6-(5-phosphoribosylamino)uracil reductase | 5-Amino-6-(5'-phosphoribosylamino)uracil + H+ + NADPH => 5-Amino-6-(5'-phosphoribitylamino)uracil + NADP+ | cytosol | 1.1.1.193 | WP_068732544.1 | -
Pyrimidine phosphatase | 5-Amino-6-(5'-phosphoribitylamino)uracil + H2O => 4-(1-D-Ribitylamino)-5-aminouracil + Phosphate | cytosol | 3.1.3.- | - | -
GTP diphosphokinase | ATP + GTP => AMP + Guanosine 3'-diphosphate 5'-triphosphate + H+ | cytosol | 2.7.6.5 | WP_068732478.1 | -
Guanosine 3'-diphosphate 5'-triphosphate 3'-diphosphatase | Guanosine 3'-diphosphate 5'-triphosphate + H2O => GTP + Diphosphate | cytosol | 3.1.7.2 | WP_068731831.1 | -
Hydroxymethylpyrimidine kinase (ATP) | 4-Amino-5-hydroxymethyl-2-methylpyrimidine + ATP => 4-Amino-2-methyl-5-phosphomethylpyrimidine + ADP + H+ | cytosol | 2.7.1.49 | WP_068735545.1 | -
Isochorismate synthase | Chorismate <=> Isochorismate | cytosol | 5.4.4.2 | - | -
Isochorismatase | H2O + Isochorismate => 2,3-Dihydro-2,3-dihydroxybenzoate + Pyruvate | cytosol | 3.3.2.1 | WP_068734151.1 | -
2,3-dihydro-2,3-dihydroxybenzoate dehydrogenase | 2,3-Dihydro-2,3-dihydroxybenzoate + NAD+ <=> 2,3-Dihydroxybenzoate + H+ + NADH | cytosol | 1.3.1.28 | WP_068733246.1 | -
2,3-dihydroxybenzoate adenylate synthase | 2,3-Dihydroxybenzoate + ATP + H+ => (2,3-Dihydroxybenzoyl)adenylate + Diphosphate | cytosol | 2.7.7.58 | - | -
Enterochelin synthase | 3 (2,3-Dihydroxybenzoyl)adenylate + 3 L-seryl-AMP => 6 AMP + Enterochelin + 9 H+ | cytosol | - | - | -
Lipoyl(octanoyl) transferase | H+ + Octanoyl-ACP (n-C8:0ACP) => Acyl carrier protein + Octanoate (protein bound) | cytosol | - | WP_068730653.1 | -
Lipoate synthase | [4Fe-4S] iron-sulfur cluster + 2 S-Adenosyl-L-methionine + H+ + NAD+ + Octanoate (protein bound) => [2Fe-2S] iron-sulfur cluster + 2 5'-Deoxyadenosine + 2 Fe2+ + Lipoate (protein bound) + 2 L-Methionine + NADH | cytosol | - | WP_068731852.1 | -
Biotin synthase | [2Fe-2S] iron-sulfur cluster + S-Adenosyl-L-methionine + Dethiobiotin => [2Fe-1S] desulfurated iron-sulfur cluster + Biotin + 5'-Deoxyadenosine + H+ + L-Methionine | cytosol | - | WP_068732651.1 | -
SUF [2Fe-2S] regeneration | [2Fe-1S] desulfurated iron-sulfur cluster + ATP + H2O + SufBCD scaffold complex + SufSE with bound sulfur => ADP + 5 H+ + Phosphate + SufBCD with bound [2Fe-2S] cluster + SufSE sulfur acceptor complex | cytosol | - | WP_068734257.1 and WP_068736618.1 and WP_068736620.1 and WP_068736622.1 and WP_068736624.1 | -
SUF [2Fe-2S] Synthesis II | ATP + FADH2 + 2 Fe2+ + H2O + SufBCD with bound [2Fe-2S] cluster + 2 SufSE with bound sulfur => ADP + FAD + 7 H+ + Phosphate + SufBCD with two bound [2Fe-2S] clusters + 2 SufSE sulfur acceptor complex | cytosol | - | - | -
SUF [4Fe-4S] Reduction | FADH2 + 2 H+ + SufBCD with two bound [2Fe-2S] clusters => FAD + SufBCD with bound [4Fe-4S] cluster | cytosol | - | WP_068736620.1 and WP_068736622.1 and WP_068736624.1 | -
SUF [4Fe-4S] Transfer | 4 H+ + SufBCD with bound [4Fe-4S] cluster => [4Fe-4S] iron-sulfur cluster + SufBCD scaffold complex | cytosol | - | WP_068730805.1 and WP_068736620.1 and WP_068736622.1 and WP_068736624.1 | -
SUF Cysteine desulfuration | L-Cysteine + SufSE sulfur acceptor complex => L-Alanine + SufSE with bound sulfur | cytosol | - | WP_068734257.1 and WP_068736618.1 | -
SUF [2Fe-2S] Transfer | 4 H+ + SufBCD with bound [2Fe-2S] cluster => [2Fe-2S] iron-sulfur cluster + SufBCD scaffold complex | cytosol | - | WP_068730805.1 and WP_068736620.1 and WP_068736622.1 and WP_068736624.1 | -
Ferrochelatase | Fe2+ + Protoporphyrin => 2 H+ + Protoheme | cytosol | 4.99.1.1 | WP_068728978.1 | -
Sirohydrochlorin ferrochelatase | Fe2+ + Sirohydrochlorin => 3 H+ + Siroheme | cytosol | 4.99.1.4 | WP_068733998.1 or WP_068735097.1 | -
3-methyl-2-oxobutanoate hydroxymethyltransferase | 3-Methyl-2-oxobutanoate + H2O + 5,10-Methylenetetrahydrofolate => 2-Dehydropantoate + 5,6,7,8-Tetrahydrofolate | cytosol | 2.1.2.11 | WP_068731021.1 | -
2-dehydropantoate 2-reductase | 2-Dehydropantoate + H+ + NADPH => NADP+ + (R)-Pantoate | cytosol | 1.1.1.169 | WP_068730525.1 or WP_068733673.1 | -
Pantothenate synthase | Beta-Alanine + ATP + (R)-Pantoate => AMP + H+ + (R)-Pantothenate + Diphosphate | cytosol | 6.3.2.1 | WP_068734371.1 | -
Pantothenate kinase | ATP + (R)-Pantothenate => D-4'-Phosphopantothenate + ADP + H+ | cytosol | 2.7.1.33 | WP_068730244.1 | -
NAD diphosphatase | H2O + NAD+ => AMP + 2 H+ + NMN | cytosol | 3.6.1.9 | WP_068732760.1 or WP_068734077.1 | -
NMN nucleosidase | H2O + NMN => H+ + Nicotinamide + Alpha-D-Ribose 5-phosphate | cytosol | 3.2.2.14 | - | -
Nicotinamidase | H2O + Nicotinamide => Nicotinate + Ammonium | cytosol | 3.5.1.19 | WP_068730258.1 or WP_068737622.1 or WP_068738705.1 | -
Nicotinic acid mononucleotide pyrophosphorylase | ATP + H2O + Nicotinate + 5-Phospho-alpha-D-ribose 1-diphosphate => ADP + Nicotinate D-ribonucleotide + Phosphate + Diphosphate | cytosol | 6.3.4.21 | WP_068730534.1 | -
NAD kinase | ATP + NAD+ => ADP + H+ + NADP+ | cytosol | 2.7.1.23 | WP_068731955.1 | -
NAD synthase (nh3) | ATP + Deamino-NAD+ + Ammonium => AMP + H+ + NAD+ + Diphosphate | cytosol | 6.3.1.5 | WP_068730568.1 or WP_068730611.1 | -
Nmn hydrolysis | H2O + NMN => Phosphate + N Ribosylnicotinamide C11H15N2O5 | extracellular space | 3.1.3.5 | WP_068733093.1 | -
Phosphopantothenoylcysteine decarboxylase | N-((R)-4-Phosphopantothenoyl)-L-cysteine + H+ => CO2 + Pantetheine 4'-phosphate | cytosol | 4.1.1.36 | WP_068734116.1 | -
Pantetheine-phosphate adenylyltransferase | ATP + H+ + Pantetheine 4'-phosphate => Dephospho-CoA + Diphosphate | cytosol | 2.7.7.3 | WP_068730767.1 | -
Dephospho-CoA kinase | ATP + Dephospho-CoA => ADP + CoA + H+ | cytosol | 2.7.1.24 | WP_068730231.1 | -
Ribosylnicotinamide kinase | ATP + N Ribosylnicotinamide C11H15N2O5 => ADP + H+ + NMN | cytosol | 2.7.1.22 | WP_068736723.1 | -
(L-seryl)adenylate synthase | ATP + H+ + L-Serine <=> Diphosphate + L-seryl-AMP | cytosol | - | WP_068730612.1 or WP_068738003.1 | -
O-succinylbenzoate-CoA synthase | 2-Succinyl-6-hydroxy-2,4-cyclohexadiene-1-carboxylate => H2O + O-Succinylbenzoate | cytosol | 4.2.1.113 | - | -
O-succinylbenzoate-CoA ligase | ATP + CoA + O-Succinylbenzoate => AMP + Diphosphate + O-Succinylbenzoyl-CoA | cytosol | 6.2.1.26 | WP_068730637.1 | -
Naphthoate synthase | O-Succinylbenzoyl-CoA => CoA + 1,4-Dihydroxy-2-naphthoate | cytosol | 4.1.3.36 | WP_068738339.1 | -
Coproporphyrinogen oxidase (O2 required) | Coproporphyrinogen III + 2 H+ + O2 => 2 CO2 + 2 H2O + Protoporphyrinogen IX | cytosol | 1.3.3.3 | WP_068735312.1 | -
Protoporphyrinogen oxidase (aerobic) | 1.5 O2 + Protoporphyrinogen IX => 3 H2O + Protoporphyrin | cytosol | 1.3.3.4 | WP_068730229.1 or WP_068731151.1 | -
Glutamate-1-semialdehyde aminotransferase | L-Glutamate 1-semialdehyde <=> 5-Amino-4-oxopentanoate | cytosol | 5.4.3.8 | - | -
Porphobilinogen synthase | 2 5-Amino-4-oxopentanoate => H+ + 2 H2O + Porphobilinogen | cytosol | 4.2.1.24 | WP_068732520.1 | -
Hydroxymethylbilane synthase | H2O + 4 Porphobilinogen => Hydroxymethylbilane + 4 Ammonium | cytosol | 4.3.1.8 | WP_068728899.1 | -
Uroporphyrinogen-III synthase | Hydroxymethylbilane => H2O + Uroporphyrinogen III | cytosol | 4.2.1.75 | WP_068733998.1 | -
Uroporphyrinogen methyltransferase | 2 S-Adenosyl-L-methionine + Uroporphyrinogen III => 2 S-Adenosyl-L-homocysteine + Dihydrosirohydrochlorin + H+ | cytosol | 2.1.1.107 | WP_068733998.1 or WP_068735097.1 | -
Sirohydrochlorin dehydrogenase (NAD) | Dihydrosirohydrochlorin + NAD+ => H+ + NADH + Sirohydrochlorin | cytosol | 1.3.1.76 | WP_068733998.1 or WP_068735097.1 | -
Uroporphyrinogen decarboxylase (uroporphyrinogen III) | 4 H+ + Uroporphyrinogen III => 4 CO2 + Coproporphyrinogen III | cytosol | 4.1.1.37 | WP_068735310.1 | -
Glutamyl-tRNA reductase | L-Glutamyl-tRNA(Glu) + H+ + NADPH => L-Glutamate 1-semialdehyde + NADP+ + TRNA (Glu) | cytosol | 1.2.1.70 | - | -
Glutamyl-tRNA synthetase | ATP + L-Glutamate + TRNA (Glu) => AMP + L-Glutamyl-tRNA(Glu) + Diphosphate | cytosol | 6.1.1.24 | WP_068730853.1 or WP_086936937.1 | -

Genes: WP_086937047.1, WP_068731058.1, WP_068732540.1, WP_068735981.1, WP_068737800.1, WP_068733457.1, WP_068734169.1, WP_068732268.1, WP_068732544.1, WP_068737325.1, WP_068730848.1, WP_068737448.1, WP_068732651.1, WP_068733243.1, WP_068730840.1, WP_068736967.1, WP_068735312.1, WP_068733763.1, WP_068736706.1, WP_068733246.1, WP_068729479.1, WP_068734028.1, WP_068733811.1, WP_086936984.1, WP_068734298.1, WP_068732927.1, WP_068733162.1, WP_068730324.1, WP_068735864.1, WP_068729619.1, WP_068729975.1, WP_068730154.1, WP_068729358.1, WP_068730231.1, WP_068730525.1, WP_068733673.1, WP_068730959.1, WP_068735164.1, WP_068729784.1, WP_068734606.1, WP_068734594.1, WP_068728978.1, WP_068733685.1, WP_068733718.1, WP_068732478.1, WP_068731831.1, WP_068730853.1, WP_086936937.1, WP_068736287.1, WP_068730564.1, WP_068730196.1, WP_068730249.1, WP_068730826.1, WP_068731942.1, WP_068732708.1, WP_068728899.1, WP_068735545.1, WP_068734300.1, WP_068734151.1, WP_068736910.1, WP_068730653.1, WP_068731852.1, WP_068732936.1, WP_068735846.1, WP_068731848.1, WP_068731021.1, WP_068733226.1, WP_068731149.1, WP_068731150.1, WP_068732760.1, WP_068734077.1, WP_068731955.1, WP_068730568.1, WP_068730611.1, WP_068730534.1, WP_068733093.1, WP_068730258.1, WP_068737622.1, WP_068738705.1, WP_068737327.1, WP_068738339.1, WP_068734371.1, WP_068734951.1, WP_068731071.1, WP_068732480.1, WP_068736981.1, WP_068730244.1, WP_068732520.1, WP_068734116.1, WP_068730229.1, WP_068731151.1, WP_068730767.1, WP_068737323.1, WP_068730033.1, WP_068731159.1, WP_081421868.1, WP_068732546.1, WP_068732548.1, WP_068736723.1, WP_068734257.1, WP_068736618.1, WP_068736620.1, WP_068736622.1, WP_068736624.1, WP_068730805.1, WP_068730612.1, WP_068738003.1, WP_068734564.1, WP_068733998.1, WP_068735097.1, WP_068730637.1, WP_068732272.1, WP_068732552.1, WP_068732270.1, WP_068730865.1, WP_068735310.1

Subsystem: Cofactor and Prosthetic Group Biosynthesis